TRNA-queuosine biosynthesis in Pseudolactococcus reticulitermitis

Class: tRNA modification. Proteins placed by automatic annotation (unreviewed entries).

Member: tRNA-guanosine(34) preQ1 transglycosylase (EC 2.4.2.29). Genes: tgt (RsY01_505, A0A224XB40)
  7-aminomethyl-7-carbaguanine + guanosine(34) in tRNA = 7-aminomethyl-7-carbaguanosine(34) in tRNA + guanine [RHEA:24104]
Member: S-adenosylmethionine:tRNA ribosyltransferase-isomerase (EC 2.4.99.17). Genes: queA (RsY01_138, A0A224WW02)
  7-aminomethyl-7-carbaguanosine(34) in tRNA + S-adenosyl-L-methionine = epoxyqueuosine(34) in tRNA + adenine + L-methionine + 2 H(+) [RHEA:32155]
